Pathway: Lysine biosynthesis - Xanthomonas prunicola
KEGG pathway xpr00300
Organism: Xanthomonas prunicola (Prokaryotes > Bacteria > other Gammaproteobacteria > Xanthomonas)
The steps and any description are KEGG's general ones. This genome's genes are matched to them by orthology.
Class: Metabolism > Amino acid metabolism

[Lysine biosynthesis, succinyl-DAP pathway, aspartate => lysine (module M00016, partly present)]
(1) L-Aspartate => 4-Phospho-L-aspartate. ATP + L-Aspartate <=> ADP + 4-Phospho-L-aspartate (R00480, EC 2.7.2.4). Catalysed by bifunctional aspartokinase / homoserine dehydrogenase 1: thrA (MUG10_22850); bifunctional diaminopimelate decarboxylase / aspartate kinase: MUG10_17305.
(2) 4-Phospho-L-aspartate => L-Aspartate 4-semialdehyde. Reaction R02291. No gene is listed for this step.
(3) L-Aspartate 4-semialdehyde => (2S,4S)-4-Hydroxy-2,3,4,5-tetrahydrodipicolinate. L-Aspartate 4-semialdehyde + Pyruvate <=> (2S,4S)-4-Hydroxy-2,3,4,5-tetrahydrodipicolinate + H2O (R10147, EC 4.3.3.7). Catalysed by 4-hydroxy-tetrahydrodipicolinate synthase: dapA (MUG10_00180).
(4) (2S,4S)-4-Hydroxy-2,3,4,5-tetrahydrodipicolinate => 2,3,4,5-Tetrahydrodipicolinate. 2,3,4,5-Tetrahydrodipicolinate + NAD+ + H2O <=> (2S,4S)-4-Hydroxy-2,3,4,5-tetrahydrodipicolinate + NADH + H+ (R04198, EC 1.17.1.8). Catalysed by 4-hydroxy-tetrahydrodipicolinate reductase: dapB (MUG10_22640). Alternatively: 2,3,4,5-Tetrahydrodipicolinate + NADP+ + H2O <=> (2S,4S)-4-Hydroxy-2,3,4,5-tetrahydrodipicolinate + NADPH + H+ (R04199, EC 1.17.1.8). Catalysed by 4-hydroxy-tetrahydrodipicolinate reductase: dapB.
(5) 2,3,4,5-Tetrahydrodipicolinate => N-Succinyl-2-L-amino-6-oxoheptanedioate. Succinyl-CoA + 2,3,4,5-Tetrahydrodipicolinate + H2O <=> CoA + N-Succinyl-2-L-amino-6-oxoheptanedioate (R04365, EC 2.3.1.117). Catalysed by 2,3,4,5-tetrahydropyridine-2,6-dicarboxylate N-succinyltransferase: dapD (MUG10_02550).
(6) N-Succinyl-2-L-amino-6-oxoheptanedioate <=> N-Succinyl-LL-2,6-diaminoheptanedioate. N-Succinyl-LL-2,6-diaminoheptanedioate + 2-Oxoglutarate <=> N-Succinyl-2-L-amino-6-oxoheptanedioate + L-Glutamate (R04475, EC 2.6.1.17). Catalysed by acetylornithine/N-succinyldiaminopimelate aminotransferase: MUG10_14835.
(7) N-Succinyl-LL-2,6-diaminoheptanedioate => LL-2,6-Diaminoheptanedioate. Reaction R02734. No gene is listed for this step.
(8) LL-2,6-Diaminoheptanedioate <=> meso-2,6-Diaminoheptanedioate (R02735, EC 5.1.1.7). Catalysed by diaminopimelate epimerase: dapF (MUG10_07000).
(9) meso-2,6-Diaminoheptanedioate => L-Lysine. meso-2,6-Diaminoheptanedioate <=> L-Lysine + CO2 (R00451, EC 4.1.1.20). Catalysed by diaminopimelate decarboxylase: MUG10_15945; bifunctional diaminopimelate decarboxylase / aspartate kinase: MUG10_17305.

[Further reactions]
* 2-Oxoadipate <=> L-2-Aminoadipate. L-2-Aminoadipate + 2-Oxoglutarate <=> 2-Oxoadipate + L-Glutamate (R01939, EC 2.6.1.39). Catalysed by 2-aminoadipate transaminase: MUG10_22655.
* UDP-N-acetylmuramoyl-L-alanyl-gamma-D-glutamyl-meso-2,6-diaminopimelate => UDP-N-acetylmuramoyl-L-alanyl-D-glutamyl-6-carboxy-L-lysyl-D-alanyl-D-alanine. ATP + UDP-N-acetylmuramoyl-L-alanyl-gamma-D-glutamyl-meso-2,6-diaminopimelate + D-Alanyl-D-alanine <=> ADP + Orthophosphate + UDP-N-acetylmuramoyl-L-alanyl-D-glutamyl-6-carboxy-L-lysyl-D-alanyl-D-alanine (R04617, EC 6.3.2.10). Catalysed by UDP-N-acetylmuramoyl-tripeptide--D-alanyl-D-alanine ligase: murF (MUG10_06130).
* L-Homoserine <=> L-Aspartate 4-semialdehyde. L-Homoserine + NAD+ <=> L-Aspartate 4-semialdehyde + NADH + H+ (R01773, EC 1.1.1.3). Catalysed by homoserine dehydrogenase: MUG10_16660; bifunctional aspartokinase / homoserine dehydrogenase 1: thrA.
* L-Homoserine <=> L-Aspartate 4-semialdehyde. L-Homoserine + NADP+ <=> L-Aspartate 4-semialdehyde + NADPH + H+ (R01775, EC 1.1.1.3). Catalysed by homoserine dehydrogenase: MUG10_16660; bifunctional aspartokinase / homoserine dehydrogenase 1: thrA.
